Protein homeostasis > protein quality control > Hsp90 chaperone system > molecular co-chaperone *(NMIG1)
Solanum tuberosum, MapMan bin assignment (Mercator4 v7, UniTato)

Identifier: 19.1.6.6
Parent bin: Protein homeostasis > protein quality control > Hsp90 chaperone system

Genes assigned to this bin (1):
- Soltu.DM.06G032250
